# Coenzyme metabolism > tetrapyrrol biosynthesis > protoporphyrin IX formation > coproporphyrinogen III oxidase activities > oxygen-dependent coproporphyrinogen III oxidase (HemF)

Organism: Dioscorea dumetorum
Source: MapMan bin assignment (PLAZA 5.0)

Genes assigned to this bin (2):
- DDU009G0083
- DDU256G0214

Identifier: 7.12.4.2.1
Parent bin: Coenzyme metabolism > tetrapyrrol biosynthesis > protoporphyrin IX formation > coproporphyrinogen III oxidase activities
